CDP-diacylglycerol biosynthesis in Desulfohalobium retbaense DSM 5692

Class: Phospholipid metabolism. Proteins placed by automatic annotation (unreviewed entries).

Sub-pathway: CDP-diacylglycerol from sn-glycerol 3-phosphate
Step 2 of 3: 1-acylglycerol-3-phosphate O-acyltransferase (EC 2.3.1.51). Genes: Dret_1938 (C8X4J9)
  a 1-acyl-sn-glycero-3-phosphate + an acyl-CoA = a 1,2-diacyl-sn-glycero-3-phosphate + CoA [RHEA:19709]
Step 3 of 3: phosphatidate cytidylyltransferase (EC 2.7.7.41). Genes: Dret_1946 (C8X4K7)
  a 1,2-diacyl-sn-glycero-3-phosphate + CTP + H(+) = a CDP-1,2-diacyl-sn-glycerol + diphosphate [RHEA:16229]
